A KEGG organism pathway
Organism: Methylomonas rapida (Prokaryotes > Bacteria > other Gammaproteobacteria > Methylomonas)
Projected from a reference pathway through KEGG orthologs, so not all of it need apply to this organism.
Only part of this genome's gene assignments is listed here.

Reaction sequence 1:
Step 1: beta-D-Glucose 6-phosphate => D-Glucono-1,5-lactone 6-phosphate. beta-D-Glucose 6-phosphate + NADP+ <=> D-Glucono-1,5-lactone 6-phosphate + NADPH + H+ (R02736, EC 1.1.1.363, 1.1.1.49). Catalysed by glucose-6-phosphate 1-dehydrogenase: zwf (NM686_016335), zwf (NM686_018980). Alternatively: beta-D-Glucose 6-phosphate + NAD+ <=> D-Glucono-1,5-lactone 6-phosphate + NADH + H+ (R10907, EC 1.1.1.363). Catalysed by glucose-6-phosphate 1-dehydrogenase: zwf.
Step 2: D-Glucono-1,5-lactone 6-phosphate => 6-Phospho-D-gluconate. D-Glucono-1,5-lactone 6-phosphate + H2O <=> 6-Phospho-D-gluconate (R02035, EC 3.1.1.31). Catalysed by 6-phosphogluconolactonase: pgl (NM686_016340).
Step 3: 6-Phospho-D-gluconate => D-Ribulose 5-phosphate. 6-Phospho-D-gluconate + NADP+ <=> D-Ribulose 5-phosphate + CO2 + NADPH + H+ (R01528, EC 1.1.1.44). Catalysed by 6-phosphogluconate dehydrogenase: gnd (NM686_016370). Alternatively: 6-Phospho-D-gluconate + NAD+ <=> D-Ribulose 5-phosphate + CO2 + NADH + H+ (R10221, EC 1.1.1.343). Catalysed by 6-phosphogluconate dehydrogenase: gnd.

Reaction sequence 2 (genes listed for only part of it):
Step 1: D-Fructose 6-phosphate + D-Glyceraldehyde 3-phosphate <=> D-Erythrose 4-phosphate + D-Xylulose 5-phosphate (R01067, EC 2.2.1.1). Catalysed by transketolase: tkt (NM686_001845), tkt (NM686_019230).
Step 2: D-Erythrose 4-phosphate + D-Fructose 6-phosphate <=> Sedoheptulose 7-phosphate + D-Glyceraldehyde 3-phosphate. Reaction R08575.
Step 3: Sedoheptulose 7-phosphate + D-Glyceraldehyde 3-phosphate <=> D-Ribose 5-phosphate + D-Xylulose 5-phosphate (R01641, EC 2.2.1.1). Catalysed by transketolase: tkt.
Step 4: D-Xylulose 5-phosphate <=> D-Ribulose 5-phosphate. D-Ribulose 5-phosphate <=> D-Xylulose 5-phosphate (R01529, EC 5.1.3.1). Catalysed by ribulose-phosphate 3-epimerase: rpe (NM686_016400).
Step 5: D-Ribulose 5-phosphate <=> D-Ribose 5-phosphate. D-Ribose 5-phosphate <=> D-Ribulose 5-phosphate (R01056, EC 5.3.1.6). Catalysed by ribose 5-phosphate isomerase A: rpiA (NM686_007690), rpiA (NM686_013795).

Reaction sequence 3:
Step 1: D-Fructose 6-phosphate <=> D-arabino-Hex-3-ulose 6-phosphate. D-arabino-Hex-3-ulose 6-phosphate <=> D-Fructose 6-phosphate (R05339, EC 5.3.1.27). Catalysed by 6-phospho-3-hexuloisomerase: hxlB (NM686_001840).
Step 2: D-arabino-Hex-3-ulose 6-phosphate <=> D-Ribulose 5-phosphate. D-Ribulose 5-phosphate + Formaldehyde <=> D-arabino-Hex-3-ulose 6-phosphate (R05338, EC 4.1.2.43). Catalysed by 3-hexulose-6-phosphate synthase: hxlA (NM686_001835), hxlA (NM686_019235).
Step 3: D-Ribulose 5-phosphate <=> D-Ribose 5-phosphate. Reaction R01056 (rpiA), as in step 5 of reaction sequence 2.

Reaction sequence 4 (genes listed for only part of it):
Step 1: beta-D-Glucose 6-phosphate => D-Glucono-1,5-lactone 6-phosphate. Reaction R02736 (zwf), as in step 1 of reaction sequence 1. Alternatively: Reaction R10907 (zwf), as in step 1 of reaction sequence 1.
Step 2: D-Glucono-1,5-lactone 6-phosphate => 6-Phospho-D-gluconate. Reaction R02035 (pgl), as in step 2 of reaction sequence 1.
Step 3: 6-Phospho-D-gluconate => D-Ribulose 5-phosphate. Reaction R01528 (gnd), as in step 3 of reaction sequence 1. Alternatively: Reaction R10221 (gnd), as in step 3 of reaction sequence 1.
Step 4: D-Ribulose 5-phosphate <=> D-Xylulose 5-phosphate. Reaction R01529 (rpe), as in step 4 of reaction sequence 2.
Step 5: From the product of step 3: D-Ribulose 5-phosphate <=> D-Ribose 5-phosphate. Reaction R01056 (rpiA), as in step 5 of reaction sequence 2.
Step 6: D-Ribose 5-phosphate + D-Xylulose 5-phosphate <=> Sedoheptulose 7-phosphate + D-Glyceraldehyde 3-phosphate. Reaction R01641 (tkt), as in step 3 of reaction sequence 2.
Step 7: Sedoheptulose 7-phosphate + D-Glyceraldehyde 3-phosphate <=> D-Erythrose 4-phosphate + D-Fructose 6-phosphate. Reaction R08575.
Step 8: D-Erythrose 4-phosphate + D-Xylulose 5-phosphate <=> D-Fructose 6-phosphate + D-Glyceraldehyde 3-phosphate. Reaction R01067 (tkt), as in step 1 of reaction sequence 2.
Step 9: D-Fructose 6-phosphate <=> alpha-D-Glucose 6-phosphate. alpha-D-Glucose 6-phosphate <=> D-Fructose 6-phosphate (R13199, EC 5.3.1.9). Catalysed by glucose-6-phosphate isomerase: pgi (NM686_021290).
Step 10: alpha-D-Glucose 6-phosphate <=> beta-D-Glucose 6-phosphate (R02739, EC 5.3.1.9). Catalysed by glucose-6-phosphate isomerase: pgi.

Further reactions:
  D-Fructose 1,6-bisphosphate <=> D-Glyceraldehyde 3-phosphate. D-Fructose 1,6-bisphosphate <=> Glycerone phosphate + D-Glyceraldehyde 3-phosphate (R01068, EC 4.1.2.13). Catalysed by fructose-bisphosphate aldolase, class II: fbaA (NM686_001860), fba (NM686_003680).
  6-Phospho-D-gluconate => 2-Dehydro-3-deoxy-6-phospho-D-gluconate. 6-Phospho-D-gluconate <=> 2-Dehydro-3-deoxy-6-phospho-D-gluconate + H2O (R02036, EC 4.2.1.12). Catalysed by phosphogluconate dehydratase: edd (NM686_016350).
  D-Ribose 5-phosphate <=> 5-Phospho-alpha-D-ribose 1-diphosphate. ATP + D-Ribose 5-phosphate <=> AMP + 5-Phospho-alpha-D-ribose 1-diphosphate (R01049, EC 2.7.6.1). Catalysed by ribose-phosphate pyrophosphokinase: NM686_018520.
  alpha-D-Glucose 6-phosphate <=> beta-D-Fructose 6-phosphate (R02740, EC 5.3.1.9). Catalysed by glucose-6-phosphate isomerase: pgi.
  alpha-D-Ribose 1-phosphate <=> D-Ribose 5-phosphate (R01057, EC 5.4.2.2). Catalysed by phosphoglucomutase: NM686_001390.

The pathway described above: Pentose phosphate pathway - Methylomonas rapida
KEGG pathway mrp00030
Class: Metabolism > Carbohydrate metabolism

Modules complete in this genome:
  PRPP biosynthesis, ribose-5P => PRPP (M00005)
  Pentose phosphate pathway, oxidative phase, glucose-6P => ribulose-5P (M00006)
  Pentose phosphate pathway, non-oxidative phase, fructose-6P => ribose-5P (M00007)
  Entner-Doudoroff pathway, glucose-6P => glyceraldehyde-3P + pyruvate (M00008)
  Pentose phosphate pathway, archaea, fructose-6P => ribose-5P (M00580)
